Pathway: Ether lipid metabolism - Mycosarcoma maydis
KEGG pathway uma00565
Organism: Mycosarcoma maydis (Eukaryotes > Fungi > Basidiomycetes > Ustilaginomycetes)
Derived from the reference map by orthology, which does not show that the pathway is active here.
Only part of this genome's gene assignments is listed here.
Class: Metabolism > Lipid metabolism

Reactions
* O-1-Alk-1-enyl-2-acyl-sn-glycero-3-phosphoethanolamine <=> 1-Alkenyl-2-acylglycerol. O-1-Alk-1-enyl-2-acyl-sn-glycero-3-phosphoethanolamine + CMP <=> 1-Alkenyl-2-acylglycerol + CDP-ethanolamine (R07384, EC 2.7.8.1). Catalysed by ethanolaminephosphotransferase: UMAG_11267.
* O-1-Alk-1-enyl-2-acyl-sn-glycero-3-phosphoethanolamine => 2-Acyl-1-(1-alkenyl)-sn-glycero-3-phosphate. O-1-Alk-1-enyl-2-acyl-sn-glycero-3-phosphoethanolamine + H2O <=> 2-Acyl-1-(1-alkenyl)-sn-glycero-3-phosphate + Ethanolamine (R07385, EC 3.1.4.4). Catalysed by phospholipase D1/2: UMAG_00370.
* 2-Acetyl-1-alkyl-sn-glycero-3-phosphocholine => 1-Organyl-2-lyso-sn-glycero-3-phosphocholine. 2-Acetyl-1-alkyl-sn-glycero-3-phosphocholine + H2O <=> 1-Organyl-2-lyso-sn-glycero-3-phosphocholine + Acetate (R04452, EC 3.1.1.47). Catalysed by platelet-activating factor acetylhydrolase: UMAG_00133, UMAG_01927; platelet-activating factor acetylhydrolase IB subunit alpha: UMAG_03164.
* 1-Organyl-2-lyso-sn-glycero-3-phosphocholine => 2-Acetyl-1-alkyl-sn-glycero-3-phosphocholine. Acetyl-CoA + 1-Organyl-2-lyso-sn-glycero-3-phosphocholine <=> CoA + 2-Acetyl-1-alkyl-sn-glycero-3-phosphocholine (R03437, EC 2.3.1.67). Catalysed by lysophospholipid acyltransferase: UMAG_01407.
* 1-Alkyl-2-acylglycerol => 1-Alkyl-2-acylglycerophosphoethanolamine. CDP-ethanolamine + 1-Alkyl-2-acylglycerol <=> CMP + 1-Alkyl-2-acylglycerophosphoethanolamine (R06364, EC 2.7.8.1). Catalysed by ethanolaminephosphotransferase: UMAG_11267.
